UDP-N-acetyl-alpha-D-glucosamine biosynthesis in Massilia polaris

Class: Nucleotide-sugar biosynthesis. Proteins placed by automatic annotation (unreviewed entries).

Sub-pathway: UDP-N-acetyl-alpha-D-glucosamine from N-acetyl-alpha-D-glucosamine 1-phosphate
Step 1 of 1: UDP-N-acetylglucosamine diphosphorylase (EC 2.7.7.23); glucosamine-1-phosphate N-acetyltransferase (EC 2.3.1.157). Genes: glmU (HHL21_05125, A0A848HJV4)
  N-acetyl-alpha-D-glucosamine 1-phosphate + UTP + H(+) = UDP-N-acetyl-alpha-D-glucosamine + diphosphate [RHEA:13509]
  alpha-D-glucosamine 1-phosphate + acetyl-CoA = N-acetyl-alpha-D-glucosamine 1-phosphate + CoA + H(+) [RHEA:13725]
